MapMan bin: Protein translocation > peroxisome > importomer translocation system > receptor monoubiquitination system > membrane anchor component Pex22
Species: Marchantia polymorpha
Database: MapMan bin assignment (PLAZA 5.0)
Identifier: 23.4.1.3.3
Parent bin: Protein translocation > peroxisome > importomer translocation system > receptor monoubiquitination system

Genes assigned to this bin (1):
- Mapoly0037s0074
